# Lipid metabolism > glycerolipid biosynthesis > phosphatidate > endoplasmic reticulum phosphatidate biosynthesis > glycerol-3-phosphate acyltransferase (GPAT4-8)

Organism: Zostera marina
Source: MapMan bin assignment (PLAZA 5.0)

Genes assigned to this bin (4):
- Zosma01g25460
- Zosma01g40870
- Zosma02g00290
- Zosma03g20600

Identifier: 5.2.1.2.2
Parent bin: Lipid metabolism > glycerolipid biosynthesis > phosphatidate > endoplasmic reticulum phosphatidate biosynthesis
